Organism: Dethiosulfatibacter aminovorans DSM 17477. Proteins placed by automatic annotation (unreviewed entries).

Sub-pathway: sn-glycerol 3-phosphate from glycerol
Step 1 of 1: glycerol kinase (EC 2.7.1.30). Genes: glpK (SAMN02745751_02987, A0A1M6KUN7)
  glycerol + ATP = sn-glycerol 3-phosphate + ADP + H(+) [RHEA:21644]

Pathway: glycerol degradation via glycerol kinase pathway (polyol metabolism) in Dethiosulfatibacter aminovorans DSM 17477.
